L-cysteine biosynthesis in Streptomyces typhae

Class: Amino-acid biosynthesis. Proteins placed by automatic annotation (unreviewed entries).

Sub-pathway: L-cysteine from L-homocysteine and L-serine
Step 1 of 2: cystathionine beta-synthase (EC 4.2.1.22). Genes: GPA10_14335 (A0A6L6WUE0)
  L-homocysteine + L-serine = L,L-cystathionine + H2O [RHEA:10112]
